Heme O biosynthesis in Roseicitreum antarcticum

Class: Porphyrin-containing compound metabolism. Proteins placed by automatic annotation (unreviewed entries).

Sub-pathway: heme O from protoheme
Step 1 of 1: heme o synthase (EC 2.5.1.141). Genes: ctaB (SAMN04488238_104234, A0A1H2XKK2)
  heme b + (2E,6E)-farnesyl diphosphate + H2O = Fe(II)-heme o + diphosphate [RHEA:28070]
